Molybdopterin biosynthesis in Pseudacidovorax intermedius

Class: Cofactor biosynthesis. Proteins placed by automatic annotation (unreviewed entries).

Member: molybdopterin synthase (EC 2.8.1.12). Genes: NS331_03290 (A0A147HA09), DFR41_104354 (A0A370FI17)
  2 [molybdopterin-synthase sulfur-carrier protein]-C-terminal-Gly-aminoethanethioate + cyclic pyranopterin phosphate + H2O = molybdopterin + 2 [molybdopterin-synthase sulfur-carrier protein]-C-terminal Gly-Gly + 2 H(+) [RHEA:26333]
Member: molybdopterin adenylyltransferase (EC 2.7.7.75). Genes: NS331_08820 (A0A147GZ73), DFR41_108201 (A0A370FCA5)
  molybdopterin + ATP + H(+) = adenylyl-molybdopterin + diphosphate [RHEA:31331]
Member: molybdopterin molybdotransferase (EC 2.10.1.1). Genes: NS331_13130 (A0A147GTP6), NS331_03305 (A0A147H9Y9), DFR41_11214 (A0A370F6M7), DFR41_104358 (A0A370FL51)
  adenylyl-molybdopterin + molybdate = Mo-molybdopterin + AMP + H(+) [RHEA:35047]
Member: GTP 3',8-cyclase (EC 4.1.99.22). Genes: moaA (NS331_13120, A0A147GTA8), moaA (DFR41_11212, A0A370FAR2), moaA (DFR41_103217, A0A370FIB1)
  GTP + AH2 + S-adenosyl-L-methionine = (8S)-3',8-cyclo-7,8-dihydroguanosine 5'-triphosphate + 5'-deoxyadenosine + L-methionine + A + H(+) [RHEA:49576]
Member: cyclic pyranopterin monophosphate synthase (EC 4.6.1.17). Genes: moaC (NS331_15675, A0A147GR96), moaC (DFR41_101674, A0A370FT45)
  (8S)-3',8-cyclo-7,8-dihydroguanosine 5'-triphosphate = cyclic pyranopterin phosphate + diphosphate [RHEA:49580]
